Organism: Egicoccus halophilus. Proteins placed by automatic annotation (unreviewed entries).

Member: fructose-bisphosphatase (EC 3.1.3.11). Genes: GCM10011354_31820 (A0A8J3EZ17)
  beta-D-fructose 1,6-bisphosphate + H2O = beta-D-fructose 6-phosphate + phosphate [RHEA:11064]
Member: triose-phosphate isomerase (EC 5.3.1.1). Genes: tpiA (GCM10011354_09450, A0A8J3ET55)
  D-glyceraldehyde 3-phosphate = dihydroxyacetone phosphate [RHEA:18585]
Member: phosphoenolpyruvate carboxykinase (ATP) (EC 4.1.1.49). Genes: pckA1 (GCM10011354_32030, A0A8J3AAQ2)
  oxaloacetate + ATP = phosphoenolpyruvate + ADP + CO2 [RHEA:18617]
Member: pyruvate carboxylase (EC 6.4.1.1). Genes: GCM10011354_00470 (A0A8J3EW24)
  hydrogencarbonate + pyruvate + ATP = oxaloacetate + ADP + phosphate + H(+) [RHEA:20844]

Pathway: gluconeogenesis (carbohydrate biosynthesis) in Egicoccus halophilus.
